Starch and sucrose metabolism - Phototrophicus methaneseepsis
KEGG pathway pmet00500
Organism: Phototrophicus methaneseepsis (Prokaryotes > Bacteria > Chloroflexota > Phototrophicus)
The steps and any description are KEGG's general ones. This genome's genes are matched to them by orthology.
Class: Metabolism > Carbohydrate metabolism

Glycogen biosynthesis, glucose-1P => glycogen/starch (module M00854, complete in this genome)
Step 1: D-Glucose 1-phosphate => UDP-glucose. UTP + D-Glucose 1-phosphate <=> Diphosphate + UDP-glucose (R00289, EC 2.7.7.9). Catalysed by UTP--glucose-1-phosphate uridylyltransferase: G4Y79_21795.
Step 2: UDP-glucose => Amylose. Reaction R00292. No gene is listed for this step.
Step 3: From the substrate of step 1: D-Glucose 1-phosphate => ADP-glucose. ATP + D-Glucose 1-phosphate <=> Diphosphate + ADP-glucose (R00948, EC 2.7.7.27). Catalysed by glucose-1-phosphate adenylyltransferase: G4Y79_19095.
Step 4: ADP-glucose => Amylose. ADP-glucose + Amylose <=> ADP + Amylose (R02421, EC 2.4.1.21). Catalysed by starch synthase: G4Y79_19090.
Step 5: Amylose <=> Starch (R02110, EC 2.4.1.18). Catalysed by 1,4-alpha-glucan branching enzyme: G4Y79_08955, glgB (G4Y79_16985); 1,4-alpha-glucan branching enzyme: G4Y79_19085.

Trehalose biosynthesis, D-glucose-1P => trehalose (module M00565, partly present)
Step 1: D-Glucose 1-phosphate => ADP-glucose. Reaction R00948 (G4Y79_19095), as in step 3 of module M00854.
Step 2: ADP-glucose => Amylose. Reaction R02421 (G4Y79_19090), as in step 4 of module M00854.
Step 3: Amylose => Starch. Reaction R02110 (G4Y79_08955, glgB, G4Y79_19085), as in step 5 of module M00854.
Step 4: Starch => Maltodextrin. Starch + n H2O <=> (n+1) Maltodextrin (R11261, EC 3.2.1.68). Catalysed by isoamylase: glgX (G4Y79_11435).
Step 5: Maltodextrin <=> 1-alpha-D-[(1->4)-alpha-D-Glucosyl](n-1)-alpha-D-glucopyranoside. Reaction R01824. No gene is listed for this step.
Step 6: 1-alpha-D-[(1->4)-alpha-D-Glucosyl](n-1)-alpha-D-glucopyranoside => alpha,alpha-Trehalose. 1-alpha-D-[(1->4)-alpha-D-Glucosyl](n-1)-alpha-D-glucopyranoside + H2O <=> alpha,alpha-Trehalose + Maltodextrin (R11256, EC 3.2.1.141). Catalysed by maltooligosyltrehalose trehalohydrolase: G4Y79_12325.

Glycogen degradation, glycogen => glucose-6P (module M00855, partly present)
Step 1: Starch => D-Glucose 1-phosphate. Starch + Orthophosphate <=> Amylose + D-Glucose 1-phosphate (R02111, EC 2.4.1.1). Catalysed by glycogen phosphorylase: glgP (G4Y79_19105); 4-alpha-glucanotransferase: malQ (G4Y79_20240).
Step 2: D-Glucose 1-phosphate <=> D-Glucose 6-phosphate (R08639, EC 5.4.2.2). Catalysed by phosphomannomutase / phosphoglucomutase: G4Y79_18225.

Further reactions
D-Glucose 1-phosphate => CDP-glucose. CTP + D-Glucose 1-phosphate <=> Diphosphate + CDP-glucose (R00956, EC 2.7.7.33). Catalysed by glucose-1-phosphate cytidylyltransferase: rfbF (G4Y79_00710), rfbF (G4Y79_06270).
D-Glucose => D-Glucose 6-phosphate. ATP + D-Glucose <=> ADP + D-Glucose 6-phosphate (R00299, EC 2.7.1.2). Catalysed by glucokinase: G4Y79_06755, G4Y79_17890, G4Y79_20400.
beta-D-Glucose 1-phosphate <=> D-Glucose 6-phosphate (R11310, EC 5.4.2.6). Catalysed by beta-phosphoglucomutase: pgmB (G4Y79_03755).
D-Glucose 6-phosphate <=> D-Fructose 6-phosphate (R00771, EC 5.3.1.9). Catalysed by transaldolase / glucose-6-phosphate isomerase: G4Y79_08170.
Cellobiose => D-Glucose. Cellobiose + H2O <=> 2 D-Glucose (R00306, EC 3.2.1.21). Catalysed by beta-glucosidase: G4Y79_06775, G4Y79_09985, G4Y79_10110, G4Y79_10115; beta-glucosidase: G4Y79_14450.
6-Phospho-beta-D-glucosyl-(1,4)-D-glucose => D-Glucose 6-phosphate + D-Glucose. 6-Phospho-beta-D-glucosyl-(1,4)-D-glucose + H2O <=> D-Glucose + D-Glucose 6-phosphate (R00839, EC 3.2.1.86). Catalysed by 6-phospho-beta-glucosidase: G4Y79_06580.
Cellodextrin => Cellobiose + D-Glucose. Cellodextrin + (n-2) H2O <=> (n-2) D-Glucose + Cellobiose (R02887, EC 3.2.1.21). Catalysed by beta-glucosidase: G4Y79_06775, G4Y79_09985, G4Y79_10110, G4Y79_10115; beta-glucosidase: G4Y79_14450.
Starch <=> Dextrin + Maltose (R02112, EC 3.2.1.1). Catalysed by alpha-amylase: G4Y79_11210; maltose alpha-D-glucosyltransferase / alpha-amylase: G4Y79_16395.
Maltose => D-Glucose. Maltose + H2O <=> 2 D-Glucose (R00028, EC 3.2.1.20). Catalysed by alpha-glucosidase: G4Y79_20230.
Maltose <=> alpha,alpha-Trehalose (R01557, EC 5.4.99.16). Catalysed by maltose alpha-D-glucosyltransferase / alpha-amylase: G4Y79_16395.
Maltose => D-Glucose + Amylose. Amylose + n D-Glucose <=> n Maltose (R05196, EC 2.4.1.25). Catalysed by 4-alpha-glucanotransferase: malQ.
Maltodextrin => Maltose. Maltodextrin + H2O <=> Maltose (R11262, EC 3.2.1.1). Catalysed by alpha-amylase: G4Y79_11210; maltose alpha-D-glucosyltransferase / alpha-amylase: G4Y79_16395.
Sucrose => D-Glucose + D-Fructose. Sucrose + H2O <=> D-Fructose + D-Glucose (R00801, EC 3.2.1.20, 3.2.1.26). Catalysed by alpha-glucosidase: G4Y79_20230; beta-fructofuranosidase: G4Y79_21600.
D-Fructose => D-Fructose 6-phosphate. ATP + D-Fructose <=> ADP + D-Fructose 6-phosphate (R00760, EC 2.7.1.4). Catalysed by fructokinase: G4Y79_03250.
Sucrose 6-phosphate => D-Fructose + D-Glucose 6-phosphate. Sucrose 6-phosphate + H2O <=> D-Fructose + D-Glucose 6-phosphate (R03921, EC 3.2.1.26). Catalysed by beta-fructofuranosidase: G4Y79_21600.
beta-D-Glucoside => D-Glucose. beta-D-Glucoside + H2O <=> D-Glucose + ROH (R03527, EC 3.2.1.21). Catalysed by beta-glucosidase: G4Y79_06775, G4Y79_09985, G4Y79_10110, G4Y79_10115; beta-glucosidase: G4Y79_14450.

Modules complete in this genome
Glycogen biosynthesis, glucose-1P => glycogen/starch (M00854)
